A KEGG organism pathway
Organism: Corallococcus exiguus (Prokaryotes > Bacteria > Myxococcota > Corallococcus)
The steps and any description are KEGG's general ones. This genome's genes are matched to them by orthology.

Reaction sequence 1:
(1) L-Methionine => S-Adenosyl-L-methionine. Orthophosphate + Diphosphate + S-Adenosyl-L-methionine <=> ATP + L-Methionine + H2O (R00177, EC 2.5.1.6). Catalysed by S-adenosylmethionine synthetase: metK (ACN6A2_22450).
(2) S-Adenosyl-L-methionine => S-Adenosyl-L-homocysteine. S-Adenosyl-L-methionine + DNA cytosine <=> S-Adenosyl-L-homocysteine + 5-Methylcytosine in DNA (R04858, EC 2.1.1.37). Catalysed by DNA (cytosine-5)-methyltransferase 1: ACN6A2_39670.
(3) S-Adenosyl-L-homocysteine => L-Homocysteine. S-Adenosyl-L-homocysteine + H2O <=> Adenosine + L-Homocysteine (R00192, EC 3.13.2.1). Catalysed by adenosylhomocysteinase: ahcY (ACN6A2_24370).
(4) L-Serine + L-Homocysteine => L-Cystathionine. L-Serine + L-Homocysteine <=> L-Cystathionine + H2O (R01290, EC 4.2.1.22). Catalysed by cystathionine beta-synthase: ACN6A2_27965.

Reaction sequence 2:
(1) L-Serine <=> O-Acetyl-L-serine. L-Serine + Acetyl-CoA <=> O-Acetyl-L-serine + CoA (R00586, EC 2.3.1.30). Catalysed by serine O-acetyltransferase: ACN6A2_00080, ACN6A2_01880, epsC (ACN6A2_09215), epsC (ACN6A2_17775), ACN6A2_26600, ACN6A2_26630.
(2) O-Acetyl-L-serine + Hydrogen sulfide => L-Cysteine. O-Acetyl-L-serine + Hydrogen sulfide <=> L-Cysteine + Acetate (R00897, EC 2.5.1.47). Catalysed by cysteine synthase: ACN6A2_12570.

Reaction sequence 3 (genes listed for only part of it):
(1) L-Methionine => S-Adenosyl-L-methionine. Reaction R00177 (metK), as in step 1 of reaction sequence 1.
(2) S-Adenosyl-L-methionine => S-Adenosylmethioninamine. S-Adenosyl-L-methionine + H+ <=> S-Adenosylmethioninamine + CO2 (R00178, EC 4.1.1.50). Catalysed by S-adenosylmethionine decarboxylase: speD (ACN6A2_11545).
(3) S-Adenosylmethioninamine => 5'-Methylthioadenosine. S-Adenosylmethioninamine + Putrescine <=> 5'-Methylthioadenosine + Spermidine (R01920, EC 2.5.1.16). Catalysed by spermidine synthase: ACN6A2_11525, ACN6A2_29485.
(4) 5'-Methylthioadenosine => 5-Methylthio-D-ribose. Reaction R01401. No gene is listed for this step.
(5) 5-Methylthio-D-ribose => S-Methyl-5-thio-D-ribose 1-phosphate. Reaction R04143. No gene is listed for this step.
Alternative to steps 4-5: 5'-Methylthioadenosine => S-Methyl-5-thio-D-ribose 1-phosphate. 5'-Methylthioadenosine + Orthophosphate <=> Adenine + S-Methyl-5-thio-D-ribose 1-phosphate (R01402, EC 2.4.2.28). Catalysed by 5'-methylthioadenosine phosphorylase: ACN6A2_23005, ACN6A2_25690; purine-nucleoside/S-methyl-5'-thioadenosine phosphorylase / adenosine deaminase: pgeF (ACN6A2_33135).
(6) S-Methyl-5-thio-D-ribose 1-phosphate <=> S-Methyl-5-thio-D-ribulose 1-phosphate (R04420, EC 5.3.1.23). Catalysed by methylthioribose-1-phosphate isomerase: mtnA (ACN6A2_23010).
(7) S-Methyl-5-thio-D-ribulose 1-phosphate => 2,3-Diketo-5-methylthiopentyl-1-phosphate. S-Methyl-5-thio-D-ribulose 1-phosphate <=> 2,3-Diketo-5-methylthiopentyl-1-phosphate + H2O (R07392, EC 4.2.1.109). Catalysed by methylthioribulose-1-phosphate dehydratase: ACN6A2_22990.
(8) 2,3-Diketo-5-methylthiopentyl-1-phosphate => 2-Hydroxy-3-keto-5-methylthiopentenyl-1-phosphate. Reaction R07393. No gene is listed for this step.
(9) 2-Hydroxy-3-keto-5-methylthiopentenyl-1-phosphate => 1,2-Dihydroxy-5-(methylthio)pent-1-en-3-one. Reaction R07394. No gene is listed for this step.
Alternative to steps 8-9: 2,3-Diketo-5-methylthiopentyl-1-phosphate => 1,2-Dihydroxy-5-(methylthio)pent-1-en-3-one. 2,3-Diketo-5-methylthiopentyl-1-phosphate + H2O <=> 1,2-Dihydroxy-5-(methylthio)pent-1-en-3-one + Orthophosphate (R07395, EC 3.1.3.77). Catalysed by enolase-phosphatase E1: mtnC (ACN6A2_23000).
(10) 1,2-Dihydroxy-5-(methylthio)pent-1-en-3-one => 4-Methylthio-2-oxobutanoic acid. 1,2-Dihydroxy-5-(methylthio)pent-1-en-3-one + Oxygen <=> 4-Methylthio-2-oxobutanoic acid + Formate (R07364, EC 1.13.11.54). Catalysed by 1,2-dihydroxy-3-keto-5-methylthiopentene dioxygenase: ACN6A2_22995.
(11) 4-Methylthio-2-oxobutanoic acid => L-Methionine. Reaction R07396 or R12507. No gene is listed for this step.

Reaction sequence 4 (genes listed for only part of it):
(1) L-Aspartate => 4-Phospho-L-aspartate. ATP + L-Aspartate <=> ADP + 4-Phospho-L-aspartate (R00480, EC 2.7.2.4). Catalysed by aspartate kinase: ACN6A2_04205, ACN6A2_40815; bifunctional aspartokinase / homoserine dehydrogenase 1: thrA (ACN6A2_17480), ACN6A2_26000.
(2) 4-Phospho-L-aspartate => L-Aspartate 4-semialdehyde. L-Aspartate 4-semialdehyde + Orthophosphate + NADP+ <=> 4-Phospho-L-aspartate + NADPH + H+ (R02291, EC 1.2.1.11). Catalysed by aspartate-semialdehyde dehydrogenase: ACN6A2_30880, asd (ACN6A2_33515).
(3) L-Aspartate 4-semialdehyde <=> L-Homoserine. L-Homoserine + NAD+ <=> L-Aspartate 4-semialdehyde + NADH + H+ (R01773, EC 1.1.1.3). Catalysed by homoserine dehydrogenase: ACN6A2_33450; bifunctional aspartokinase / homoserine dehydrogenase 1: thrA, ACN6A2_26000. Alternatively: L-Homoserine + NADP+ <=> L-Aspartate 4-semialdehyde + NADPH + H+ (R01775, EC 1.1.1.3). Catalysed by homoserine dehydrogenase: ACN6A2_33450; bifunctional aspartokinase / homoserine dehydrogenase 1: thrA, ACN6A2_26000.
(4) L-Homoserine <=> O-Succinyl-L-homoserine. Succinyl-CoA + L-Homoserine <=> CoA + O-Succinyl-L-homoserine (R01777, EC 2.3.1.46). Catalysed by homoserine O-acetyltransferase/O-succinyltransferase: ACN6A2_10200, ACN6A2_26005, ACN6A2_36780.
(5) O-Succinyl-L-homoserine => L-Cystathionine. Reaction R03260. No gene is listed for this step.
(6) From the product of step 3: L-Homoserine => O-Phospho-L-homoserine. Reaction R01771. No gene is listed for this step.
(7) O-Phospho-L-homoserine => L-Cystathionine. Reaction R13363. No gene is listed for this step.
(8) L-Cystathionine => L-Homocysteine. Reaction R01286. No gene is listed for this step.
(9) L-Homocysteine => L-Methionine. 5-Methyltetrahydrofolate + L-Homocysteine <=> Tetrahydrofolate + L-Methionine (R00946, EC 2.1.1.13). Catalysed by 5-methyltetrahydrofolate--homocysteine methyltransferase: metH (ACN6A2_07045).

Further reactions:
L-Cystathionine <=> L-Cysteine. L-Cystathionine + H2O <=> L-Cysteine + Ammonia + 2-Oxobutanoate (R01001, EC 4.4.1.1). Catalysed by cystathionine gamma-lyase: ACN6A2_27935.
L-Methionine => Methanethiol. L-Methionine + H2O <=> Methanethiol + Ammonia + 2-Oxobutanoate (R00654, EC 4.4.1.11). Catalysed by methionine-gamma-lyase: ACN6A2_07105.
Methanethiol => L-Methionine. O-Acetyl-L-homoserine + Methanethiol <=> L-Methionine + Acetate (R00651, EC 2.5.1.49). Catalysed by O-acetylhomoserine (thiol)-lyase: ACN6A2_26010.
5'-Methylthioadenosine => 5'-S-Methyl-5'-thioinosine. 5'-Methylthioadenosine + H2O <=> 5'-S-Methyl-5'-thioinosine + Ammonia (R09660, EC 3.5.4.31). Catalysed by 5-methylthioadenosine/S-adenosylhomocysteine deaminase: ACN6A2_27300.
1,2-Dihydroxy-5-(methylthio)pent-1-en-3-one => 3-(Methylthio)propanoate. 1,2-Dihydroxy-5-(methylthio)pent-1-en-3-one + Oxygen <=> 3-(Methylthio)propanoate + Formate + CO (R07363, EC 1.13.11.53). Catalysed by 1,2-dihydroxy-3-keto-5-methylthiopentene dioxygenase: ACN6A2_22995.
S-Inosyl-L-homocysteine => S-Adenosyl-L-homocysteine. S-Adenosyl-L-homocysteine + H2O <=> S-Inosyl-L-homocysteine + Ammonia (R00193, EC 3.5.4.28). Catalysed by 5-methylthioadenosine/S-adenosylhomocysteine deaminase: ACN6A2_27300.
L-Homoserine => O-Acetyl-L-homoserine. Acetyl-CoA + L-Homoserine <=> CoA + O-Acetyl-L-homoserine (R01776, EC 2.3.1.31). Catalysed by homoserine O-acetyltransferase/O-succinyltransferase: ACN6A2_10200, ACN6A2_26005, ACN6A2_36780.
O-Acetyl-L-homoserine => L-Homocysteine. O-Acetyl-L-homoserine + Hydrogen sulfide <=> L-Homocysteine + Acetate (R01287, EC 2.5.1.49). Catalysed by O-acetylhomoserine (thiol)-lyase: ACN6A2_26010.
O-Acetyl-L-homoserine => L-Homocysteine. O-Acetyl-L-homoserine + Thiosulfate + Thioredoxin + H+ <=> L-Homocysteine + Sulfite + Thioredoxin disulfide + Acetate (R02026). Catalysed by O-acetylhomoserine (thiol)-lyase: ACN6A2_26010.
2-Oxobutanoate <=> (S)-2-Aminobutanoate. (S)-2-Aminobutanoate + 2-Oxoglutarate <=> 2-Oxobutanoate + L-Glutamate (R10991, EC 2.6.1.42). Catalysed by branched-chain amino acid aminotransferase: ACN6A2_33085.
(S)-2-Aminobutanoate => gamma-L-Glutamyl-L-2-aminobutyrate. ATP + L-Glutamate + (S)-2-Aminobutanoate <=> ADP + Orthophosphate + gamma-L-Glutamyl-L-2-aminobutyrate (R10993, EC 6.3.2.2). Catalysed by glutamate---cysteine ligase: ACN6A2_26555.
L-Cysteine <=> Pyruvate. L-Cysteine + H2O <=> Hydrogen sulfide + Pyruvate + Ammonia (R00782, EC 4.4.1.1). Catalysed by cystathionine gamma-lyase: ACN6A2_27935.
3-Sulfino-L-alanine <=> L-Alanine + Sulfur dioxide (R00863, EC 4.1.1.12). Catalysed by aspartate 4-decarboxylase: aspD (ACN6A2_02750).
3-Sulfino-L-alanine => 3-Sulfinylpyruvate. 3-Sulfino-L-alanine + 2-Oxoglutarate <=> 3-Sulfinylpyruvate + L-Glutamate (R02619, EC 2.6.1.1). Catalysed by aspartate aminotransferase: ACN6A2_00540, ACN6A2_09325, ACN6A2_14915.
L-Cysteine <=> Mercaptopyruvate. L-Cysteine + 2-Oxoglutarate <=> Mercaptopyruvate + Glutamate (R00896, EC 2.6.1.1). Catalysed by aspartate aminotransferase: ACN6A2_00540, ACN6A2_09325, ACN6A2_14915.
L-Cysteate <=> 3-Sulfopyruvate. L-Cysteate + 2-Oxoglutarate <=> 3-Sulfopyruvate + L-Glutamate (R02433, EC 2.6.1.1). Catalysed by aspartate aminotransferase: ACN6A2_00540, ACN6A2_09325, ACN6A2_14915.
L-Cystine => Thiocysteine. L-Cystine + H2O <=> Pyruvate + Ammonia + Thiocysteine (R02408, EC 4.4.1.1). Catalysed by cystathionine gamma-lyase: ACN6A2_27935.
L-Serine => Dehydroalanine. L-Serine <=> Dehydroalanine + H2O (R00590, EC 4.3.1.17). Catalysed by L-serine dehydratase: ACN6A2_24895; L-serine/L-threonine ammonia-lyase: ACN6A2_07920.
O-Phospho-L-serine <=> 3-Phosphonooxypyruvate. O-Phospho-L-serine + 2-Oxoglutarate <=> 3-Phosphonooxypyruvate + L-Glutamate (R04173, EC 2.6.1.52). Catalysed by phosphoserine aminotransferase: serC (ACN6A2_00105).
3-Phosphonooxypyruvate <=> 3-Phospho-D-glycerate. 3-Phospho-D-glycerate + NAD+ <=> 3-Phosphonooxypyruvate + NADH + H+ (R01513, EC 1.1.1.95). Catalysed by D-3-phosphoglycerate dehydrogenase / 2-oxoglutarate reductase: serA (ACN6A2_23165).
O-Phospho-L-serine => L-Cysteine. O-Phospho-L-serine + Hydrogen sulfide <=> L-Cysteine + Orthophosphate (R07274, EC 2.5.1.47). Catalysed by cysteine synthase: ACN6A2_12570.
O-Phospho-L-serine => S-Sulfo-L-cysteine. O-Phospho-L-serine + Thiosulfate <=> S-Sulfo-L-cysteine + Orthophosphate (R12092, EC 2.8.5.1). Catalysed by S-sulfo-L-cysteine synthase (3-phospho-L-serine-dependent): ACN6A2_15625.
L-Methionine S-oxide => L-Methionine. L-Methionine + Thioredoxin disulfide + H2O <=> L-Methionine S-oxide + Thioredoxin (R02025, EC 1.8.4.14). Catalysed by L-methionine (R)-S-oxide reductase: ACN6A2_01500.
(2R)-3-Sulfolactate <=> 3-Sulfopyruvate. (2R)-3-Sulfolactate + NAD+ <=> 3-Sulfopyruvate + NADH + H+ (R07136, EC 1.1.1.37). Catalysed by malate dehydrogenase: mdh (ACN6A2_40020).

Other genes on the map:
ACN6A2_02840: cysteine synthase
cysK (ACN6A2_09220): (GenBank) cysteine synthase

This pathway is Cysteine and methionine metabolism - Corallococcus exiguus.
KEGG pathway cexi00270
Class: Metabolism > Amino acid metabolism

Cysteine and methionine are sulfur-containing amino acids. Cysteine is synthesized from serine through different pathways in different organism groups. In bacteria and plants, cysteine is converted from serine (via acetylserine) by transfer of hydrogen sulfide. In animals, methionine-derived homocysteine is used as sulfur source and its condensation product with serine (cystathionine) is converted to cysteine. Cysteine is metabolized to pyruvate in multiple routes. Methionine is an essential amino acid, which animals cannot synthesize. In bacteria and plants, methionine is synthesized from aspartate. S-Adenosylmethionine (SAM), synthesized from methionine and ATP, is a methyl group donor in many important transfer reactions including DNA methylation for regulation of gene expression. SAM may also be used to regenerate methionine in the methionine salvage pathway.

Modules complete in this genome:
Cysteine biosynthesis, serine => cysteine (M00021)
Methionine degradation (M00035)
Cysteine biosynthesis, homocysteine + serine => cysteine (M00338)
